MapMan bin: Protein homeostasis > autophagy > initiation complex > accessory component ATG13
Species: Arabidopsis thaliana
Database: MapMan bin assignment (MapMan store resource 532)
Identifier: 19.3.1.2
Parent bin: Protein homeostasis > autophagy > initiation complex

Genes assigned to this bin (2):
- ATG13 (Autophagy-related protein 13)
- AT3G18770 (Autophagy-related protein 13)
